A KEGG organism pathway
Organism: Cupriavidus pauculus (Prokaryotes > Bacteria > Betaproteobacteria > Cupriavidus)
Projected from a reference pathway through KEGG orthologs, so not all of it need apply to this organism.

[Genes]
  secY (EHF44_06805): preprotein translocase subunit SecY [K03076]
  secE (EHF44_06605): preprotein translocase subunit SecE [K03073]
  secG (EHF44_17760): preprotein translocase subunit SecG [K03075]
  secD (EHF44_08325): protein translocase subunit SecD [K03072]
  secF (EHF44_08320): protein translocase subunit SecF [K03074]
  yajC (EHF44_08330): preprotein translocase subunit YajC [K03210]
  yidC (EHF44_05360): membrane protein insertase YidC [K03217]
  secA (EHF44_07780): preprotein translocase subunit SecA [K03070; EC 7.4.2.8]
  secB (EHF44_04110): protein-export chaperone SecB [K03071]
  EHF44_07905: signal recognition particle protein [K03106; EC 3.6.5.4]
  ffs (EHF44_12045): signal recognition particle sRNA small type [K01983]
  ftsY (EHF44_03970): signal recognition particle-docking protein FtsY [K03110]
  tatA (EHF44_07100): Sec-independent protein translocase subunit TatA [K03116]
  tatB (EHF44_07105): Sec-independent protein translocase subunit TatB [K03117]
  tatC (EHF44_07110): twin-arginine translocase subunit TatC [K03118]
  lepB (EHF44_01075): signal peptidase I [K03100; EC 3.4.21.89]
  lepB (EHF44_11265): signal peptidase I [K03100; EC 3.4.21.89]
  EHF44_08620: lipoprotein signal peptidase [K03101; EC 3.4.23.36]

This pathway is Protein export - Cupriavidus pauculus.
KEGG pathway cpau03060
Class: Genetic Information Processing > Folding, sorting and degradation
